Cysteine Metabolism in Ralstonia solanacearum GMI1000
Subsystem of EMBL GEMs Ralstonia solanacearum GMI1000, a genome-scale metabolic model of Ralstonia solanacearum GMI1000. It holds 14 reactions and 23 genes.
The model file names no subsystems; reactions are grouped by the subsystem or pathway that their identifiers have in BiGG, VMH, KEGG or MetaCyc, so a group may be only a fragment of its pathway.

1. Alanyl aminopeptidase (cys-gly), EC 3.4.13.18
   Cys-Gly + H2O -> L-Cysteine + Glycine  (cytosol)
   Genes: WP_011000971.1 or WP_011002056.1 or WP_011002335.1 or WP_011003835.1

2. Cysteine synthase  Thiosulfate, EC 2.5.1.47, 2.5.1.49, 4.2.99.8
   O-Acetyl-L-serine + Reduced thioredoxin + Thiosulfate <-> Acetate + L-Cysteine + H+ + Sulfite + Oxidized thioredoxin  (cytosol)
   Genes: WP_011003729.1

3. Cysteine Desulfhydrase, EC 4.4.1.8
   L-Cysteine + H2O -> Hydrogen sulfide + Ammonium + Pyruvate  (cytosol)
   Genes: WP_011001581.1 or WP_011003944.1

4. Cysteine synthase, EC 2.5.1.65
   O-Acetyl-L-serine + Hydrogen sulfide -> Acetate + L-Cysteine + H+  (cytosol)
   Genes: WP_011000869.1 or WP_011001507.1 or WP_011003590.1 or WP_011003729.1

5. Cysteine desulfurase
   L-Cysteine -> L-Alanine + Sulfur  (cytosol)
   Genes: WP_011000971.1

6. Cysteine synthase, EC 2.5.1.47, 2.5.1.65
   O-Acetyl-L-serine + Hydrogen sulfide -> Acetate + L-Cysteine  (cytosol)
   Genes: WP_011003729.1

7. D-cysteine desulfhydrase, EC 4.4.1.15
   D-Cysteine + H2O -> Hydrogen sulfide + Ammonium + Pyruvate  (cytosol)
   Genes: WP_011003944.1

8. Sulfate adenyltransferase, EC 2.7.7.4
   ATP + GTP + H2O + Sulfate -> Adenosine 5'-phosphosulfate + GDP + Phosphate + Diphosphate  (cytosol)
   Genes: WP_011002918.1 or (WP_011002341.1 and WP_011002342.1)

9. Adenylyl-sulfate kinase, EC 2.7.1.25
   Adenosine 5'-phosphosulfate + ATP -> ADP + H+ + 3'-Phosphoadenylyl sulfate  (cytosol)
   Genes: WP_011003055.1 or WP_011003481.1 or WP_011004308.1 or (WP_011002341.1 and WP_011002342.1)

10. Phosphoadenylyl-sulfate reductase (thioredoxin), EC 1.8.4.8
   3'-Phosphoadenylyl sulfate + Reduced thioredoxin -> 2 H+ + Adenosine 3',5'-bisphosphate + Sulfite + Oxidized thioredoxin  (cytosol)
   Genes: WP_011000733.1 or trxA [WP_011001138_1]

11. 3',5'-bisphosphate nucleotidase, EC 3.1.3.7
   H2O + Adenosine 3',5'-bisphosphate -> AMP + Phosphate  (cytosol)

12. Phosphoadenylyl-sulfate reductase (glutaredoxin), EC 1.8.4.8
   Glutaredoxin (reduced) + 3'-Phosphoadenylyl sulfate -> Glutaredoxin (oxidized) + 2 H+ + Adenosine 3',5'-bisphosphate + Sulfite  (cytosol)
   Genes: WP_011000318.1 or grxD [WP_011002810_1]

13. Serine O-acetyltransferase, EC 2.3.1.30
   Acetyl-CoA + L-Serine <-> O-Acetyl-L-serine + CoA  (cytosol)
   Genes: WP_011004687.1 or WP_016725822.1

14. O-acetyl-L-serine sulfhydrylase, EC 2.5.1.47
   O-Acetyl-L-serine + Thiosulfate -> Acetate + S-Sulfo-L-cysteine  (cytosol)
   Genes: WP_011003705.1 or WP_011003729.1

Genes: WP_011003055.1, WP_011003481.1, WP_011004308.1, WP_011002341.1, WP_011002342.1, WP_011003729.1, WP_011000971.1, WP_011002056.1, WP_011002335.1, WP_011003835.1, WP_011003944.1, WP_011001581.1, WP_011000869.1, WP_011001507.1, WP_011003590.1, WP_011000733.1, trxA, WP_011000318.1, grxD, WP_011002918.1, WP_011004687.1, WP_016725822.1, WP_011003705.1